MapMan bin: Amino acid metabolism > biosynthesis > aspartate family > aspartate-derived amino acids > aspartate-semialdehyde dehydrogenase
Species: Lolium perenne
Database: MapMan bin assignment (PLAZA 5.0)
Identifier: 4.1.2.2.2
Parent bin: Amino acid metabolism > biosynthesis > aspartate family > aspartate-derived amino acids

Genes assigned to this bin (2):
- V3.Lp_chr4_0G5144
- V3.Lp_chr4_0G5062
